A KEGG organism pathway
Organism: Comamonas thiooxydans (Prokaryotes > Bacteria > Betaproteobacteria > Comamonas)
Projected from a reference pathway through KEGG orthologs, so not all of it need apply to this organism.

[Reaction sequence 1]
(1) D-Fructose 6-phosphate => D-Glucosamine 6-phosphate. L-Glutamine + D-Fructose 6-phosphate <=> L-Glutamate + D-Glucosamine 6-phosphate (R00768, EC 2.6.1.16). Catalysed by glutamine---fructose-6-phosphate transaminase (isomerizing): CtCNB1_0559.
(2) D-Glucosamine 6-phosphate <=> alpha-D-Glucosamine 1-phosphate. alpha-D-Glucosamine 1-phosphate <=> D-Glucosamine 6-phosphate (R02060, EC 5.4.2.10). Catalysed by phosphoglucosamine mutase: CtCNB1_0728, CtCNB1_3206.
(3) alpha-D-Glucosamine 1-phosphate => N-Acetyl-alpha-D-glucosamine 1-phosphate. Acetyl-CoA + alpha-D-Glucosamine 1-phosphate <=> CoA + N-Acetyl-alpha-D-glucosamine 1-phosphate (R05332, EC 2.3.1.157). Catalysed by bifunctional UDP-N-acetylglucosamine pyrophosphorylase / glucosamine-1-phosphate N-acetyltransferase: CtCNB1_0555.
(4) N-Acetyl-alpha-D-glucosamine 1-phosphate => UDP-N-acetyl-alpha-D-glucosamine. UTP + N-Acetyl-alpha-D-glucosamine 1-phosphate <=> Diphosphate + UDP-N-acetyl-alpha-D-glucosamine (R00416, EC 2.7.7.23). Catalysed by bifunctional UDP-N-acetylglucosamine pyrophosphorylase / glucosamine-1-phosphate N-acetyltransferase: CtCNB1_0555.
(5) UDP-N-acetyl-alpha-D-glucosamine => UDP-N-acetyl-3-(1-carboxyvinyl)-D-glucosamine. Phosphoenolpyruvate + UDP-N-acetyl-alpha-D-glucosamine <=> UDP-N-acetyl-3-(1-carboxyvinyl)-D-glucosamine + Orthophosphate (R00660, EC 2.5.1.7). Catalysed by UDP-N-acetylglucosamine 1-carboxyvinyltransferase: CtCNB1_0710.
(6) UDP-N-acetyl-3-(1-carboxyvinyl)-D-glucosamine => UDP-N-acetylmuramate. UDP-N-acetylmuramate + NAD+ <=> UDP-N-acetyl-3-(1-carboxyvinyl)-D-glucosamine + NADH + H+ (R03191, EC 1.3.1.98). Catalysed by UDP-N-acetylmuramate dehydrogenase: CtCNB1_1760. Alternatively: UDP-N-acetylmuramate + NADP+ <=> UDP-N-acetyl-3-(1-carboxyvinyl)-D-glucosamine + NADPH + H+ (R03192, EC 1.3.1.98). Catalysed by UDP-N-acetylmuramate dehydrogenase: CtCNB1_1760.

[Reaction sequence 2]
(1) 1,6-Anhydro-N-acetyl-beta-muramate => N-Acetylmuramic acid 6-phosphate. ATP + 1,6-Anhydro-N-acetyl-beta-muramate + H2O <=> ADP + N-Acetylmuramic acid 6-phosphate (R12755, EC 2.7.1.170). Catalysed by anhydro-N-acetylmuramic acid kinase: CtCNB1_0551.
(2) N-Acetylmuramic acid 6-phosphate => N-Acetylmuramate. N-Acetylmuramic acid 6-phosphate + H2O <=> N-Acetylmuramate + Orthophosphate (R11785, EC 3.1.3.105). Catalysed by N-acetyl-D-muramate 6-phosphate phosphatase: CtCNB1_1434.
(3) N-Acetylmuramate => N-Acetylmuramic acid alpha-1-phosphate. N-Acetylmuramate + ATP <=> N-Acetylmuramic acid alpha-1-phosphate + ADP (R11024, EC 2.7.1.221). Catalysed by N-acetylmuramate 1-kinase: CtCNB1_4710.
(4) N-Acetylmuramic acid alpha-1-phosphate => UDP-N-acetylmuramate. N-Acetylmuramic acid alpha-1-phosphate + UTP <=> UDP-N-acetylmuramate + Diphosphate (R11025, EC 2.7.7.99). Catalysed by N-acetyl-alpha-D-muramate 1-phosphate uridylyltransferase: CtCNB1_4631.

[Reaction sequence 3]
(1) UDP-glucose => UDP-glucuronate. UDP-glucose + H2O + 2 NAD+ <=> UDP-glucuronate + 2 NADH + 2 H+ (R00286, EC 1.1.1.22). Catalysed by UDPglucose 6-dehydrogenase: CtCNB1_0107, CtCNB1_2758.
(2) UDP-glucuronate <=> UDP-D-galacturonate (R01385, EC 5.1.3.6). Catalysed by UDP-glucuronate 4-epimerase: CtCNB1_0108.

[Further reactions]
* D-Glucose 1-phosphate <=> UDP-glucose. UTP + D-Glucose 1-phosphate <=> Diphosphate + UDP-glucose (R00289, EC 2.7.7.9). Catalysed by UTP--glucose-1-phosphate uridylyltransferase: CtCNB1_2757, CtCNB1_3544.
* D-Mannose 6-phosphate <=> D-Mannose 1-phosphate (R01818, EC 5.4.2.8). Catalysed by phosphomannomutase: CtCNB1_2279.
* UDP-glucose <=> UDP-alpha-D-galactose (R00291, EC 5.1.3.2). Catalysed by UDP-glucose 4-epimerase: CtCNB1_4235.
* UDP-N-acetyl-alpha-D-glucosamine <=> UDP-N-acetyl-D-mannosamine (R00420, EC 5.1.3.14). Catalysed by UDP-N-acetylglucosamine 2-epimerase (non-hydrolysing): CtCNB1_0727, CtCNB1_4217.
* N-Acetyl-D-glucosamine => N-Acetyl-alpha-D-glucosamine 1-phosphate. N-Acetyl-D-glucosamine + ATP <=> N-Acetyl-alpha-D-glucosamine 1-phosphate + ADP (R08968, EC 2.7.1.162, 2.7.1.-). Catalysed by N-acetylmuramate 1-kinase: CtCNB1_4710.
* Chitobiose => N-Acetyl-D-glucosamine. Chitobiose + H2O <=> 2 N-Acetyl-D-glucosamine (R00022, EC 3.2.1.52). Catalysed by beta-N-acetylhexosaminidase: CtCNB1_0986.
* alpha-D-Glucose 6-phosphate <=> beta-D-Fructose 6-phosphate (R02740, EC 5.3.1.9). Catalysed by glucose-6-phosphate isomerase: CtCNB1_0678, CtCNB1_2756.
* alpha-D-Glucose 6-phosphate <=> D-Fructose 6-phosphate (R13199, EC 5.3.1.9). Catalysed by glucose-6-phosphate isomerase: CtCNB1_0678, CtCNB1_2756.
* D-Glucose 1-phosphate => dTDP-glucose. dTTP + D-Glucose 1-phosphate <=> Diphosphate + dTDP-glucose (R02328, EC 2.7.7.24). Catalysed by glucose-1-phosphate thymidylyltransferase: CtCNB1_2760, CtCNB1_4229.
* D-Mannose => D-Mannose 6-phosphate. Protein N(pi)-phospho-L-histidine + D-Mannose <=> Protein histidine + D-Mannose 6-phosphate (R02630, EC 2.7.1.191). Catalysed by mannose PTS system EIIA component: CtCNB1_0322.

The pathway described above: Amino sugar and nucleotide sugar metabolism - Comamonas thiooxydans
KEGG pathway ctt00520
Class: Metabolism > Glycan biosynthesis and metabolism

[Modules complete in this genome]
* UDP-GlcNAc biosynthesis, prokaryotes, Fru-6P => UDP-GlcNAc (M00909)
* UDP-MurNAc biosynthesis, Fru-6P => UDP-MurNAc (M00995)
* UDP-GlcA/GalA biosynthesis, UDP-Glc => UDP-GlcA => UDP-GalA (M00999)
* UDP-MurNAc biosynthesis, anhMurNAc => UDP-MurNAc (M00996)
